A KEGG organism pathway
Organism: Nymphalis io (European peacock) (Eukaryotes > Animals > Insects > Lepidoptera)
Projected from a reference pathway through KEGG orthologs, so not all of it need apply to this organism.
Only part of this genome's gene assignments is listed here.

Reaction sequence 1 (genes listed for only part of it):
(1) D-Ribulose 1,5-bisphosphate => 2-Phosphoglycolate + 3-Phospho-D-glycerate. Reaction R03140.
(2) 2-Phosphoglycolate => Glycolate. 2-Phosphoglycolate + H2O <=> Glycolate + Orthophosphate (R01334, EC 3.1.3.18). Catalysed by phosphoglycolate phosphatase: 126774116.
(3) Glycolate + Oxygen <=> Glyoxylate + Hydrogen peroxide (R00475, EC 1.1.3.15). Catalysed by (S)-2-hydroxy-acid oxidase: Hao (126773193).
(4) Hydrogen peroxide => Oxygen. 2 Hydrogen peroxide <=> Oxygen + 2 H2O (R00009, EC 1.11.1.6). Catalysed by catalase: 126768417, 126772559, 126772560, 126772561, 126772563, 126772564, Cat (126780786).
(5) From the product of step 3: Glyoxylate + L-Glutamate => 2-Oxoglutarate + Glycine. Glycine + 2-Oxoglutarate <=> Glyoxylate + L-Glutamate (R00372, EC 2.6.1.44). Catalysed by alanine-glyoxylate transaminase / (R)-3-amino-2-methylpropionate-pyruvate transaminase: 126774359; alanine-glyoxylate transaminase / serine-glyoxylate transaminase / serine-pyruvate transaminase: Agxt (126774012).
- Alternative to step 5: Glyoxylate => Glycine. L-Alanine + Glyoxylate <=> Pyruvate + Glycine (R00369, EC 2.6.1.44). Catalysed by alanine-glyoxylate transaminase / (R)-3-amino-2-methylpropionate-pyruvate transaminase: 126774359; alanine-glyoxylate transaminase / serine-glyoxylate transaminase / serine-pyruvate transaminase: Agxt.
(6) Glycine => L-Serine. 5,10-Methylenetetrahydrofolate + Glycine + H2O <=> Tetrahydrofolate + L-Serine (R00945, EC 2.1.2.1). Catalysed by glycine hydroxymethyltransferase: Shmt (126770550).
(7) L-Serine + Glyoxylate <=> Hydroxypyruvate + Glycine (R00588, EC 2.6.1.45). Catalysed by alanine-glyoxylate transaminase / serine-glyoxylate transaminase / serine-pyruvate transaminase: Agxt.
(8) Hydroxypyruvate => D-Glycerate. D-Glycerate + NAD+ <=> Hydroxypyruvate + NADH + H+ (R01388, EC 1.1.1.81). Catalysed by glyoxylate/hydroxypyruvate reductase: 126771759. Alternatively: D-Glycerate + NADP+ <=> Hydroxypyruvate + NADPH + H+ (R01392, EC 1.1.1.79, 1.1.1.81). Catalysed by glyoxylate/hydroxypyruvate reductase: 126771759.
(9) D-Glycerate => 3-Phospho-D-glycerate. Reaction R01514.
(10) From the product of step 7: Glycine => Ammonia. Glycine + Tetrahydrofolate + NAD+ <=> 5,10-Methylenetetrahydrofolate + Ammonia + CO2 + NADH + H+ (R01221, EC 1.4.1.27). Catalysed by glycine cleavage system P protein (glycine dehydrogenase): 126768772; dihydrolipoyl dehydrogenase: DLDH (126768820); glycine cleavage system T protein (aminomethyltransferase): 126776253.

Reaction sequence 2 (genes listed for only part of it):
(1) Acetyl-CoA + Oxaloacetate <=> Citrate. Citrate + CoA <=> Acetyl-CoA + H2O + Oxaloacetate (R00351, EC 2.3.3.1). Catalysed by citrate synthase: kdn (126780240).
(2) Citrate <=> cis-Aconitate. Citrate <=> cis-Aconitate + H2O (R01325, EC 4.2.1.3). Catalysed by aconitate hydratase: mAcon1 (126770508), 126779899.
(3) cis-Aconitate <=> Isocitrate. Isocitrate <=> cis-Aconitate + H2O (R01900, EC 4.2.1.3). Catalysed by aconitate hydratase: mAcon1, 126779899.
(4) Isocitrate => Glyoxylate. Reaction R00479.
(5) Acetyl-CoA + Glyoxylate => (S)-Malate. Reaction R00472 or R00473 then R10612.
(6) (S)-Malate <=> Oxaloacetate. (S)-Malate + NAD+ <=> Oxaloacetate + NADH + H+ (R00342, EC 1.1.1.37). Catalysed by malate dehydrogenase: Mdh1 (126771333); malate dehydrogenase: 126773822, Mdh2 (126775723).

Further reactions:
- Acetyl-CoA => Acetoacetyl-CoA. 2 Acetyl-CoA <=> CoA + Acetoacetyl-CoA (R00238, EC 2.3.1.9). Catalysed by acetyl-CoA C-acetyltransferase: Acat1 (126772492).
- Glycolate <=> Glyoxylate. Glycolate + NADP+ <=> Glyoxylate + NADPH + H+ (R00465, EC 1.1.1.79). Catalysed by glyoxylate/hydroxypyruvate reductase: 126771759.
- L-Glutamate => L-Glutamine. ATP + L-Glutamate + Ammonia <=> ADP + Orthophosphate + L-Glutamine (R00253, EC 6.3.1.2). Catalysed by glutamine synthetase: 126768447, 126770204, 126770380, Gs2 (126780243).
- Hydroxypyruvate <=> 2-Hydroxy-3-oxopropanoate (R01394, EC 5.3.1.22). Catalysed by hydroxypyruvate isomerase: Gip (126776260).
- D-Glycerate => 2-Phospho-D-glycerate. D-Glycerate + ATP <=> 2-Phospho-D-glycerate + ADP (R08572, EC 2.7.1.165). Catalysed by glycerate 2-kinase: 126778179.
- Acetate => Acetyl-CoA. ATP + Acetate + CoA <=> AMP + Diphosphate + Acetyl-CoA (R00235, EC 6.2.1.1). Catalysed by acetyl-CoA synthetase: AcCoAS (126780559).
- N-Formylderivatives => Formate. L-Formylkynurenine + H2O <=> Formate + L-Kynurenine (R01959, EC 3.5.1.9). Catalysed by arylformamidase: 126779623.

This pathway is Glyoxylate and dicarboxylate metabolism - Nymphalis io (European peacock).
KEGG pathway niq00630
Class: Metabolism > Carbohydrate metabolism

Modules complete in this genome:
- Glycine cleavage system (M00621)
